Pyrimidine synthesis in Mobilicoccus massiliensis DSM 29065
Subsystem of AGORA2 Mobilicoccus massiliensis DSM 29065, a genome-scale metabolic model of Mobilicoccus massiliensis DSM 29065, version 2.01. It holds 7 reactions and 8 genes.
Reactions are grouped by the subsystem they have in other AGORA2 strains.

reaction | equation | compartment | EC | gene rule | PMID
CBPS: Carbamoyl-Phosphate Synthase (Glutamine-Hydrolysing) | 2 ATP + L-glutamine + H2O + Bicarbonate -> 2 ADP + Carbamoyl phosphate + L-glutamate + 2 H+ + phosphate | cytoplasm | 6.3.5.5 | BN1197_RS13310 and BN1197_RS13305 | -
ASPCT: aspartate carbamoyltransferase | L-aspartate + Carbamoyl phosphate -> N-Carbamoyl-L-aspartate + H+ + phosphate | cytoplasm | 2.1.3.2 | BN1197_RS13295 | -
DHORTS: Dihydroorotase | (S)-dihydroorotate + H2O <-> N-Carbamoyl-L-aspartate + H+ | cytoplasm | 3.5.2.3 | BN1197_RS13300 | -
CTPS2: CTP Synthase (Glutamine) | ATP + L-glutamine + H2O + UTP -> ADP + CTP + L-glutamate + 2 H+ + phosphate | cytoplasm | 6.3.4.2 | - | -
DHORD6: dihydoorotic acid dehydrogenase NAD | (S)-dihydroorotate + NAD+ <-> H+ + NADH + Orotate | cytoplasm | - | BN1197_RS13315 or BN1197_RS13320 | -
OROTPT: Orotidine-5-phosphate pyrophosphate phosphoribosyltransferase | Orotate + 5-Phospho-alpha-D-ribose 1-diphosphate -> Orotidine 5-phosphate + Diphosphate | cytoplasm | 2.4.2.10 | BN1197_RS07540 | -
OMPDC: Orotidine-5-Phosphate Decarboxylase | H+ + Orotidine 5-phosphate -> CO2 + UMP | cytoplasm | 4.1.1.23 | BN1197_RS13325 | -

Genes: BN1197_RS13295, BN1197_RS13310, BN1197_RS13305, BN1197_RS13315, BN1197_RS13320, BN1197_RS13300, BN1197_RS13325, BN1197_RS07540